Organism: Flavobacterium cerinum. Proteins placed by automatic annotation (unreviewed entries).

Sub-pathway: UMP from uridine
Step 1 of 1: uridine/cytidine kinase (EC 2.7.1.48). Genes: EPI11_07020 (A0A3S3RJX7)
  uridine + ATP = UMP + ADP + H(+) [RHEA:16825]
  cytidine + ATP = CMP + ADP + H(+) [RHEA:24674]

Pathway: UMP biosynthesis via salvage pathway (pyrimidine metabolism) in Flavobacterium cerinum.
